Pathway: Quorum sensing - Sulfuracidifex tepidarius
KEGG pathway step02024
Organism: Sulfuracidifex tepidarius (Prokaryotes > Archaea > Thermoproteota > Sulfuracidifex)
The steps and any description are KEGG's general ones. This genome's genes are matched to them by orthology.
Class: Cellular Processes > Cellular community - prokaryotes

Genes
  IC006_1110: Anthranilate synthase component 1 [K01657; EC 4.1.3.27]
  IC006_1109: Anthranilate synthase component 2 [K01658; EC 4.1.3.27]
  IC006_2244: hypothetical protein [K20265]
  IC006_1229: 4-hydroxybutyrate--CoA ligase 1 [K01897; EC 6.2.1.3]
  IC006_0730: hypothetical protein [K02035]
  IC006_0722: hypothetical protein [K02033]
  IC006_0729: hypothetical protein [K02033]
  IC006_0822: hypothetical protein [K02033]
  IC006_0721: hypothetical protein [K02034]
  IC006_0728: hypothetical protein [K02034]
  IC006_0720: putative ABC transporter ATP-binding protein [K02031]
  IC006_0727: putative ABC transporter ATP-binding protein [K02031]
  IC006_0820: hypothetical protein [K02031]
  IC006_1692: Protein translocase subunit SecY [K03076]
  IC006_1205: Signal recognition particle receptor FtsY [K03110]
  IC006_1184: Signal recognition particle 54 kDa protein [K03106; EC 3.6.5.4]
